D-alanine biosynthesis in Achromobacter anxifer

Class: Amino-acid biosynthesis. Proteins placed by automatic annotation (unreviewed entries).

Sub-pathway: D-alanine from L-alanine
Step 1 of 1: alanine racemase (EC 5.1.1.1). Genes: dadX (LMG26858_04838, A0A6S7EHJ3)
  L-alanine = D-alanine [RHEA:20249]
